# Protein biosynthesis > translation elongation > eEF2 mRNA-translocation factor activity > mRNA-translocation factor (eEF2)

Organism: Setaria viridis
Source: MapMan bin assignment (PLAZA 5.0)

Genes assigned to this bin (2):
- LOC117854771 (elongation factor 2)
- LOC117859091 (elongation factor 2)

Identifier: 17.5.2.1
Parent bin: Protein biosynthesis > translation elongation > eEF2 mRNA-translocation factor activity
